Lipid IV(A) biosynthesis in Bradyrhizobium australiense

Class: Glycolipid biosynthesis. Proteins placed by automatic annotation (unreviewed entries).

Sub-pathway: lipid IV(A) from (3R)-3-hydroxytetradecanoyl-[acyl-carrier-protein] and UDP-N-acetyl-alpha-D-glucosamine
Step 2 of 6: UDP-3-O-acyl-N-acetylglucosamine deacetylase (EC 3.5.1.108). Genes: lpxC (HCN58_20845, A0A7Y4GU91)
  a UDP-3-O-[(3R)-3-hydroxyacyl]-N-acetyl-alpha-D-glucosamine + H2O = a UDP-3-O-[(3R)-3-hydroxyacyl]-alpha-D-glucosamine + acetate [RHEA:67816]
Step 6 of 6: tetraacyldisaccharide 4'-kinase (EC 2.7.1.130). Genes: lpxK (HCN58_22860, A0A7Y4GVD3)
  a lipid A disaccharide + ATP = a lipid IVA + ADP + H(+) [RHEA:67840]
